Protein homeostasis > ubiquitin-proteasome system > 26S proteasome > 20S core particle > alpha-type components
Medicago truncatula, MapMan bin assignment (PLAZA 5.0)

Identifier: 19.2.5.1.1
Parent bin: Protein homeostasis > ubiquitin-proteasome system > 26S proteasome > 20S core particle
Child terms with annotated genes: Protein homeostasis > ubiquitin-proteasome system > 26S proteasome > 20S core particle > alpha-type components > component alpha type-1 (2); Protein homeostasis > ubiquitin-proteasome system > 26S proteasome > 20S core particle > alpha-type components > component alpha type-2 (1); Protein homeostasis > ubiquitin-proteasome system > 26S proteasome > 20S core particle > alpha-type components > component alpha type-3 (2); Protein homeostasis > ubiquitin-proteasome system > 26S proteasome > 20S core particle > alpha-type components > component alpha type-4 (2); Protein homeostasis > ubiquitin-proteasome system > 26S proteasome > 20S core particle > alpha-type components > component alpha type-5 (1); Protein homeostasis > ubiquitin-proteasome system > 26S proteasome > 20S core particle > alpha-type components > component alpha type-6 (3); Protein homeostasis > ubiquitin-proteasome system > 26S proteasome > 20S core particle > alpha-type components > component alpha type-7 (1)

Protein homeostasis > ubiquitin-proteasome system > 26S proteasome > 20S core particle > alpha-type components > component alpha type-1 (2):
- Medtr2g060830
- Medtr8g464460

Protein homeostasis > ubiquitin-proteasome system > 26S proteasome > 20S core particle > alpha-type components > component alpha type-2 (1):
- Medtr0167s0060

Protein homeostasis > ubiquitin-proteasome system > 26S proteasome > 20S core particle > alpha-type components > component alpha type-3 (2):
- Medtr5g016590
- Medtr7g070070

Protein homeostasis > ubiquitin-proteasome system > 26S proteasome > 20S core particle > alpha-type components > component alpha type-4 (2):
- Medtr8g075320
- Medtr2g016050

Protein homeostasis > ubiquitin-proteasome system > 26S proteasome > 20S core particle > alpha-type components > component alpha type-5 (1):
Medtr1g112250

Protein homeostasis > ubiquitin-proteasome system > 26S proteasome > 20S core particle > alpha-type components > component alpha type-6 (3):
Medtr1g022410 Medtr4g057090 Medtr4g012740

Protein homeostasis > ubiquitin-proteasome system > 26S proteasome > 20S core particle > alpha-type components > component alpha type-7 (1):
Medtr6g024135
